Organism: Glycine max
Source: MapMan bin assignment (MapMan store resource 533)

Capping (11):
- glyma.12g139600
- LOC100776633 (mRNA-capping enzyme)
- LOC100778292 (mRNA-capping enzyme)
- LOC100779811 (mRNA cap guanine-N7 methyltransferase 1)
- LOC100783006 (mRNA cap guanine-N7 methyltransferase 1)
- LOC100793183 (mRNA-capping enzyme)
- LOC100803597 (mRNA-capping enzyme)
- LOC100806992 (mRNA-capping enzyme)
- LOC100810904 (mRNA cap guanine-N7 methyltransferase 2)
- LOC100817375 (S-adenosyl-L-methionine-dependent methyltransferase superfamily protein)
- LOC100818110 (mRNA-capping enzyme)

RNase P complex (22):
glyma.04g000100, glyma.04g053700, glyma.09g000100, glyma.09g286500, glyma.16g000100, glyma.16g089500, glyma.17g000200, LOC100527772, LOC100775737, LOC100776746, LOC100779855, LOC100787335, LOC100788705, LOC100792158, LOC100794981, LOC100795942, LOC100798058, LOC100802747, LOC100802967, LOC100804901, LOC100805011, LOC100818986

Protein-only ribonuclease (6):
- LOC100786913 (proteinaceous RNase P 1, chloroplastic/mitochondrial)
- LOC100802795 (proteinaceous RNase P 2)
- LOC100804176 (proteinaceous RNase P 2)
- LOC100809412 (proteinaceous RNase P 1, chloroplastic/mitochondrial)
- LOC100787851 (proteinaceous RNase P 1, chloroplastic/mitochondrial)
- glyma.05g230100

Cap hypermethylation (2):
- glyma.17g241700
- LOC100782129 (trimethylguanosine synthase)

MapMan bin: RNA processing > RNA modification > RNA 5'-end processing
Identifier: 16.2.1
Parent bin: RNA processing > RNA modification
Child terms with annotated genes: RNA processing > RNA modification > RNA 5'-end processing > RNA 5'-end capping (11); RNA processing > RNA modification > RNA 5'-end processing > RNA-dependent RNase P complex (22); RNA processing > RNA modification > RNA 5'-end processing > protein-only ribonuclease (RNase P) (6); RNA processing > RNA modification > RNA 5'-end processing > RNA cap hypermethylation (2)
